# Nicotinate and nicotinamide metabolism - Comamonas resistens
KEGG pathway crj00760
Organism: Comamonas resistens (Prokaryotes > Bacteria > Betaproteobacteria > Comamonas)
The steps and any description are KEGG's general ones. This genome's genes are matched to them by orthology.
Class: Metabolism > Metabolism of cofactors and vitamins

[Nicotinate degradation, nicotinate => fumarate (module M00622, complete in this genome)]
(1) Nicotinate => 6-Hydroxynicotinate. Nicotinate + H2O + 2 Ferricytochrome <=> 6-Hydroxynicotinate + 2 Ferrocytochrome + 2 H+ (R09473, EC 1.17.2.1). Catalysed by nicotinate dehydrogenase subunit A: QMY55_00775, QMY55_18335; nicotinate dehydrogenase subunit B: QMY55_00770, QMY55_00805, QMY55_18340.
(2) 6-Hydroxynicotinate => 2,5-Dihydroxypyridine. 6-Hydroxynicotinate + NADH + Oxygen + H+ <=> 2,5-Dihydroxypyridine + NAD+ + CO2 + H2O (R08764, EC 1.14.13.114). Catalysed by 6-hydroxynicotinate 3-monooxygenase: QMY55_00780.
(3) 2,5-Dihydroxypyridine => N-Formylmaleamic acid. 2,5-Dihydroxypyridine + Oxygen <=> N-Formylmaleamic acid (R09125, EC 1.13.11.9). Catalysed by 2,5-dihydroxypyridine 5,6-dioxygenase: QMY55_00795.
(4) N-Formylmaleamic acid => Maleamate. N-Formylmaleamic acid + H2O <=> Maleamate + Formate (R09126, EC 3.5.1.106). Catalysed by N-formylmaleamate deformylase: QMY55_00790.
(5) Maleamate => Maleic acid. Maleic acid + Ammonia <=> Maleamate + H2O (R03540, EC 3.5.1.107). Catalysed by maleamate amidohydrolase: QMY55_00800.
(6) Maleic acid <=> Fumarate (R01087, EC 5.2.1.1). Catalysed by maleate isomerase: QMY55_00785, QMY55_13875.

[NAD biosynthesis, aspartate => quinolinate => NAD (module M00115, partly present)]
(1) L-Aspartate => Iminoaspartate. L-Aspartate + Oxygen <=> Iminoaspartate + Hydrogen peroxide (R00481, EC 1.4.3.16). Catalysed by L-aspartate oxidase: nadB (QMY55_18055). Alternatively: L-Aspartate + NAD+ <=> Iminoaspartate + NADH + H+ (R07410, EC 1.4.1.21). Catalysed by aspartate dehydrogenase: QMY55_23590. Alternatively: L-Aspartate + NADP+ <=> Iminoaspartate + NADPH + H+ (R07407, EC 1.4.1.21). Catalysed by aspartate dehydrogenase: QMY55_23590.
(2) Iminoaspartate => Quinolinate. Quinolinate + 2 H2O + Orthophosphate <=> Iminoaspartate + Glycerone phosphate (R04292, EC 2.5.1.72). Catalysed by quinolinate synthase: nadA (QMY55_18050).
(3) Quinolinate => Nicotinate D-ribonucleotide. Nicotinate D-ribonucleotide + Diphosphate + CO2 <=> Quinolinate + 5-Phospho-alpha-D-ribose 1-diphosphate (R03348, EC 2.4.2.19). Catalysed by nicotinate-nucleotide pyrophosphorylase (carboxylating): nadC (QMY55_19970).
(4) Nicotinate D-ribonucleotide <=> Deamino-NAD+. ATP + Nicotinate D-ribonucleotide <=> Diphosphate + Deamino-NAD+ (R03005, EC 2.7.7.1). Catalysed by bifunctional NMN adenylyltransferase/nudix hydrolase: QMY55_03475.
(5) Deamino-NAD+ => NAD+. ATP + Deamino-NAD+ + L-Glutamine + H2O <=> AMP + Diphosphate + NAD+ + L-Glutamate (R00257, EC 6.3.5.1). Catalysed by NAD+ synthase (glutamine-hydrolysing): QMY55_03480, QMY55_15435.

[Further reactions]
Succinate semialdehyde => Succinate. Succinate semialdehyde + NAD+ + H2O <=> Succinate + NADH + H+ (R00713, EC 1.2.1.16). Catalysed by succinate-semialdehyde dehydrogenase / glutarate-semialdehyde dehydrogenase: QMY55_00340, QMY55_03200, QMY55_17895.
Succinate semialdehyde => Succinate. Succinate semialdehyde + NADP+ + H2O <=> Succinate + NADPH + H+ (R00714, EC 1.2.1.16, 1.2.1.79). Catalysed by succinate-semialdehyde dehydrogenase / glutarate-semialdehyde dehydrogenase: QMY55_00340, QMY55_03200, QMY55_17895.
Nicotinate D-ribonucleotide <=> Nicotinate. Nicotinate D-ribonucleotide + Diphosphate + ADP + Orthophosphate <=> Nicotinate + 5-Phospho-alpha-D-ribose 1-diphosphate + ATP + H2O + H+ (R01724, EC 6.3.4.21). Catalysed by nicotinate phosphoribosyltransferase: pncB (QMY55_03485), pncB (QMY55_07495), QMY55_22550.
Nicotinate D-ribonucleotide => Nicotinate D-ribonucleoside. Nicotinate D-ribonucleotide + H2O <=> Nicotinate D-ribonucleoside + Orthophosphate (R03346, EC 3.1.3.5). Catalysed by 5'-nucleotidase: QMY55_03325, QMY55_15860; 5'/3'-nucleotidase: surE (QMY55_16190).
Nicotinamide D-ribonucleotide <=> NAD+. ATP + Nicotinamide D-ribonucleotide <=> Diphosphate + NAD+ (R00137, EC 2.7.7.1). Catalysed by bifunctional NMN adenylyltransferase/nudix hydrolase: QMY55_03475.
NAD+ => NADP+. ATP + NAD+ <=> ADP + NADP+ (R00104, EC 2.7.1.23). Catalysed by NAD+ kinase: QMY55_04320.
NAD+ <=> NADP+. NADPH + NAD+ + H+ <=> NADP+ + NADH + H+ (R13176, EC 7.1.1.1). Catalysed by proton-translocating NAD(P)+ transhydrogenase subunit alpha: QMY55_01170; proton-translocating NAD(P)+ transhydrogenase subunit beta: pntB (QMY55_01175).
Nicotinamide D-ribonucleotide => Nicotinate D-ribonucleotide. Nicotinamide D-ribonucleotide + H2O <=> Nicotinate D-ribonucleotide + Ammonia (R02322, EC 3.5.1.42). Catalysed by nicotinamide-nucleotide amidase: QMY55_22895.
Nicotinamide D-ribonucleotide => Nicotinamide-beta-riboside. Nicotinamide D-ribonucleotide + H2O <=> Nicotinamide-beta-riboside + Orthophosphate (R02323, EC 3.1.3.5). Catalysed by 5'-nucleotidase: QMY55_03325, QMY55_15860; 5'/3'-nucleotidase: surE.

[Modules complete in this genome]
Nicotinate degradation, nicotinate => fumarate (M00622)
